# angiotensin III signaling pathway via AT1 receptor

Organism: Rattus rattus
Source: Rat Genome Database Pathway Ontology annotations
Evidence codes: ISO sequence orthology

Angiotensin III, like angiotensin II, binds to the type 1 and 2 receptors and triggers downstream signaling pathways. In rats, angiotensin III signaling through the receptor type 1 (AT1) can modulate noradrenergic transmission via phospholipase C activation.

Genes annotated directly (1):
- Agt (angiotensinogen): ISO PMID:11100981

Identifier: PW:0000530
Parent terms: is a angiotensin III signaling pathway
